Organism: Ancylostoma duodenale. Proteins placed by automatic annotation (unreviewed entries).

Member: cytochrome-c oxidase (EC 7.1.1.9). Genes: COI (A7LD48), coi (Q8SKS5)
  4 Fe(II)-[cytochrome c] + O2 + 8 H(+)(in) = 4 Fe(III)-[cytochrome c] + 2 H2O + 4 H(+)(out) [RHEA:11436]
Other members. Genes: ANCDUO_25993 (A0A0C2BJQ2), ANCDUO_23102 (A0A0C2BSJ4), ANCDUO_18143 (A0A0C2C642), ANCDUO_11102 (A0A0C2CPK2), ANCDUO_27206 (A0A0C2F2L6), ANCDUO_22669 (A0A0C2FQR1), ANCDUO_08068 (A0A0C2GRB5)

Pathway: oxidative phosphorylation (energy metabolism) in Ancylostoma duodenale.
